L-lysine biosynthesis via AAA pathway in Elaphomyces granulatus

Class: Amino-acid biosynthesis. Proteins placed by automatic annotation (unreviewed entries).

Sub-pathway: L-alpha-aminoadipate from 2-oxoglutarate
Step 3 of 5: homoaconitate hydratase (EC 4.2.1.36). Genes: Egran_00962 (A0A232M5C0)
  (2R,3S)-homoisocitrate = cis-homoaconitate + H2O [RHEA:15485]

Sub-pathway: L-lysine from L-alpha-aminoadipate (fungal route)
Step 1 of 3: L-aminoadipate-semialdehyde dehydrogenase (EC 1.2.1.31); L-2-aminoadipate reductase (EC 1.2.1.95). Genes: Egran_00898 (A0A232M4J5)
  (S)-2-amino-6-oxohexanoate + NAD(+) + H2O = L-2-aminoadipate + NADH + 2 H(+) [RHEA:12308]
  (S)-2-amino-6-oxohexanoate + AMP + diphosphate + NADP(+) = L-2-aminoadipate + NADPH + ATP + H(+) [RHEA:46936]
  (S)-2-amino-6-oxohexanoate + NADP(+) + H2O = L-2-aminoadipate + NADPH + 2 H(+) [RHEA:12304]
Step 3 of 3: saccharopine dehydrogenase (NAD(+), L-lysine-forming) (EC 1.5.1.7). Genes: Egran_02923 (A0A232LZ14)
  L-saccharopine + NAD(+) + H2O = L-lysine + 2-oxoglutarate + NADH + H(+) [RHEA:12440]
